Glycogen biosynthesis in Kitasatospora xanthocidica

Class: Glycan biosynthesis. Proteins placed by automatic annotation (unreviewed entries).

Member: maltokinase (EC 2.7.1.175). Genes: DR950_29960 (A0A373A1V8)
  D-maltose + ATP = alpha-maltose 1-phosphate + ADP + H(+) [RHEA:31915]
Other members. Genes: glgB (DR950_29955, A0A373A508)
